CoA synthesis in Clostridium baratii 796 15
Subsystem of AGORA2 Clostridium baratii 796 15, a genome-scale metabolic model of Clostridium baratii 796 15, version 2.01. It holds 9 reactions and 7 genes.

1. 2 dehydropantoate 2 reductase (DPRr), EC 1.1.1.169
   2-Dehydropantoate + H+ + NADPH <-> NADP+ + (R)-Pantoate  (cytosol)
   Genes: A1M12_RS04585
   MetaNetX MNXR1788

2. Pantothenate Kinase (PNTK), EC 2.7.1.33
   ATP + (R)-Pantothenate -> D-4-Phosphopantothenate + ADP + H+  (cytosol)
   Genes: A1M12_RS00060
   Rhea 16376; KEGG R03018; MetaNetX MNXR103050

3. Phosphopantothenate-Cysteine Ligase (PPNCL3), EC 6.3.2.-, 6.3.2.5
   D-4-Phosphopantothenate + ATP + L-cysteine -> N-((R)-4-Phosphopantothenoyl)-L-cysteine + AMP + H+ + Diphosphate  (cytosol)
   Genes: A1M12_RS09140
   Rhea 25159; KEGG R04230; MetaNetX MNXR103120

4. Phosphopantothenoylcysteine Decarboxylase (PPCDC), EC 4.1.1.36
   N-((R)-4-Phosphopantothenoyl)-L-cysteine + H+ -> CO2 + Pantetheine 4-phosphate  (cytosol)
   Genes: A1M12_RS09140 and A1M12_RS09140
   Rhea 16796; KEGG R03269; MetaNetX MNXR103098

5. Phosphopantetheine Adenylyltransferase (Ec 2.7.7.3) (PTPAT)
   ATP + H+ + Pantetheine 4-phosphate -> Dephospho-CoA + Diphosphate  (cytosol)
   Genes: A1M12_RS09055
   MetaNetX MNXR4514

6. Dephospho Coenzyme A Kinase (DPCOAK), EC 2.7.1.24
   ATP + Dephospho-CoA -> ADP + CoA + H+  (cytosol)
   Genes: A1M12_RS01815
   Rhea 18248; KEGG R00130; MetaNetX MNXR97762

7. (R)-4-Phosphopantothenate:L-Cysteine Ligase Ec:6.3.2.5 (r0671)
   D-4-Phosphopantothenate + CTP + L-cysteine -> N-((R)-4-Phosphopantothenoyl)-L-cysteine + CMP + H+ + Diphosphate  (cytosol)
   Genes: A1M12_RS09140
   MetaNetX MNXR4400

8. acyl-carrier protein synthase (ACPS1), EC 2.7.8.7
   apoprotein + CoA -> acyl carrier protein + H+ + adenosine 3,5-bismonophosphate(4-)  (cytosol)
   Genes: A1M12_RS11200
   MetaNetX MNXR81542

9. [acyl-carrier-protein] phosphodiesterase (ACPpds), EC 3.1.4.14
   acyl carrier protein + H2O -> apoprotein + H+ + Pantetheine 4-phosphate  (cytosol)
   Genes: A1M12_RS12045
   MetaNetX MNXR81549

Genes: A1M12_RS11200, A1M12_RS12045, A1M12_RS01815, A1M12_RS04585, A1M12_RS00060, A1M12_RS09140, A1M12_RS09055